Pathway: Glycerophospholipid metabolism - Aeromonas mytilicola subsp. aquatica
KEGG pathway amyq00564
Organism: Aeromonas mytilicola subsp. aquatica (Prokaryotes > Bacteria > other Gammaproteobacteria > Aeromonas)
The steps and any description are KEGG's general ones. This genome's genes are matched to them by orthology.
Only part of this genome's gene assignments is listed here.
Class: Metabolism > Lipid metabolism

Phosphatidylethanolamine (PE) biosynthesis, PA => PS => PE (module M00093, complete in this genome)
(1) Phosphatidate => CDP-diacylglycerol. Reaction R01799.
(2) CDP-diacylglycerol => Phosphatidylserine. CDP-diacylglycerol + L-Serine <=> CMP + Phosphatidylserine (R01800, EC 2.7.8.8). Catalysed by CDP-diacylglycerol---serine O-phosphatidyltransferase: pssA (ACFWHB_01050).
(3) Phosphatidylserine => Phosphatidylethanolamine. Phosphatidylserine <=> Phosphatidylethanolamine + CO2 (R02055, EC 4.1.1.65). Catalysed by phosphatidylserine decarboxylase: asd (ACFWHB_16955).

Further reactions
* sn-Glycerol 3-phosphate <=> Glycerone phosphate. sn-Glycerol 3-phosphate + NAD+ <=> Glycerone phosphate + NADH + H+ (R00842, EC 1.1.1.94). Catalysed by glycerol-3-phosphate dehydrogenase (NAD(P)+): gpsA (ACFWHB_01115).
* sn-Glycerol 3-phosphate <=> Glycerone phosphate. sn-Glycerol 3-phosphate + NADP+ <=> Glycerone phosphate + NADPH + H+ (R00844, EC 1.1.1.94). Catalysed by glycerol-3-phosphate dehydrogenase (NAD(P)+): gpsA.
* sn-Glycerol 3-phosphate <=> Glycerone phosphate. sn-Glycerol 3-phosphate + FAD <=> Glycerone phosphate + FADH2 (R00848, EC 1.1.5.3). Catalysed by glycerol-3-phosphate dehydrogenase: glpA (ACFWHB_09730), glpD (ACFWHB_14030).
* sn-Glycerol 3-phosphate => 1-Acyl-sn-glycerol 3-phosphate. sn-Glycerol 3-phosphate + Acyl-CoA <=> 1-Acyl-sn-glycerol 3-phosphate + CoA (R00851, EC 2.3.1.15). Catalysed by glycerol-3-phosphate O-acyltransferase: plsB (ACFWHB_00490).
* CDP-diacylglycerol => Phosphatidylglycerophosphate. CDP-diacylglycerol + sn-Glycerol 3-phosphate <=> CMP + Phosphatidylglycerophosphate (R01801, EC 2.7.8.5). Catalysed by CDP-diacylglycerol---glycerol-3-phosphate 3-phosphatidyltransferase: pgsA (ACFWHB_07915).
* Phosphatidylglycerophosphate => Phosphatidylglycerol. Phosphatidylglycerophosphate + H2O <=> Phosphatidylglycerol + Orthophosphate (R02029, EC 3.1.3.27). Catalysed by phosphatidylglycerophosphatase A: ACFWHB_16405; phosphatidylglycerophosphatase B: ACFWHB_08575.
* Phosphatidylglycerol => Cardiolipin. 2 Phosphatidylglycerol <=> Cardiolipin + Glycerol (R07390, EC 2.7.8.-). Catalysed by cardiolipin synthase A/B: cls (ACFWHB_05960).

Modules complete in this genome
* Phosphatidylethanolamine (PE) biosynthesis, PA => PS => PE (M00093)
